Ubiquinone biosynthesis in Rhodospirillum centenum SW

Class: Cofactor biosynthesis. Proteins placed by automatic annotation (unreviewed entries).

Member: 4-hydroxybenzoate polyprenyltransferase (EC 2.5.1.39). Genes: ubiA (RC1_3625, B6IXF0)
  all-trans-octaprenyl diphosphate + 4-hydroxybenzoate = 4-hydroxy-3-(all-trans-octaprenyl)benzoate + diphosphate [RHEA:27782]
Member: 2-methoxy-6-polyprenyl-1,4-benzoquinol methylase (EC 2.1.1.201); demethylmenaquinone methyltransferase (EC 2.1.1.163). Genes: ubiE (RC1_3268, B6IWF6)
  a 2-methoxy-6-(all-trans-polyprenyl)benzene-1,4-diol + S-adenosyl-L-methionine = a 5-methoxy-2-methyl-3-(all-trans-polyprenyl)benzene-1,4-diol + S-adenosyl-L-homocysteine + H(+) [RHEA:28286]
  a 2-demethylmenaquinol + S-adenosyl-L-methionine = a menaquinol + S-adenosyl-L-homocysteine + H(+) [RHEA:42640]
Member: 3-demethylubiquinol 3-O-methyltransferase (EC 2.1.1.64); 2-polyprenyl-6-hydroxyphenol methylase (EC 2.1.1.222). Genes: ubiG (RC1_2647, B6IUU0)
  a 3-demethylubiquinol + S-adenosyl-L-methionine = a ubiquinol + S-adenosyl-L-homocysteine + H(+) [RHEA:44380]
  a 3-(all-trans-polyprenyl)benzene-1,2-diol + S-adenosyl-L-methionine = a 2-methoxy-6-(all-trans-polyprenyl)phenol + S-adenosyl-L-homocysteine + H(+) [RHEA:31411]
Member: 3-demethoxyubiquinol 3-hydroxylase (EC 1.14.99.60). Genes: coq7 (RC1_4119, B6IYT4)
  a 5-methoxy-2-methyl-3-(all-trans-polyprenyl)benzene-1,4-diol + AH2 + O2 = a 3-demethylubiquinol + A + H2O [RHEA:50908]
Other members. Genes: RC1_1183 (B6IML8), ubiV (RC1_0934, B6ISC6), ubiU (RC1_0935, B6ISC7), ubiH (RC1_2782, B6IV31), ubiB (RC1_3269, B6IWF7)
